Alpha-ribazole biosynthesis in Amycolatopsis tolypomycina

Class: Nucleoside biosynthesis. Proteins placed by automatic annotation (unreviewed entries).

Sub-pathway: alpha-ribazole from 5,6-dimethylbenzimidazole
Step 1 of 2: nicotinate-nucleotide--dimethylbenzimidazole phosphoribosyltransferase (EC 2.4.2.21). Genes: cobT (SAMN04489727_2900, A0A1H4QI90), SAMN04489727_7740 (A0A1H5AE02)
  5,6-dimethylbenzimidazole + nicotinate beta-D-ribonucleotide = alpha-ribazole 5'-phosphate + nicotinate + H(+) [RHEA:11196]
